Succinyl-CoA degradation in Verticillium alfalfae VaMs.102

Class: Ketone metabolism. Proteins placed by automatic annotation (unreviewed entries).

Sub-pathway: acetoacetyl-CoA from succinyl-CoA
Step 1 of 1: 3-oxoacid CoA-transferase (EC 2.8.3.5). Genes: VDBG_09633 (C9SWY2)
  a 3-oxo acid + succinyl-CoA = a 3-oxoacyl-CoA + succinate [RHEA:24564]
